methylsalicylate biosynthesis

Organism: Oryza nivara
Source: OnivaraCyc enzyme list, placed on PMN pathways by enzyme name (computationally predicted pathway/genome database)

Identifier: PWY18C3-22
Pathway class: Salicylate Biosynthesis
Linked pathways: methylsalicylate -> methylsalicylate degradation -> phenylpropanoid volatiles glycoconjugation (tomato); salicylate -> salicylate biosynthesis II
Expected taxonomic range: Magnoliopsida
Expected taxonomic range: Magnoliopsida
References: PMID 9881368, 24692651, 23955880, 26197563, 16222805, 11960742, 20462477, 23383981, 12921438, 8880210, 17810266, 15283665, 17904410, 17916738, 17916698, 19131332, 21311035, 20070566, 20059742

Summary (from the reference record of this pathway):
The organic volatile methylsalicylate is one of the more than 400 identified volatile organic compounds (VOCs) in plants detected so far [PMID 9881368] which play important roles in defining taste and aroma in fruits such as tomato [PMID 24692651]. But VOCs also represent compounds involved in plant defense through luring predators to plants preyed on by pests [PMID 23955880, 26197563, 16222805] and reproductive biology by attracting pollinators [PMID 11960742, 20462477, 23383981, 12921438]. Although hundreds of VOCs have been found in tomato, methylsalicylate belongs to the few aroma and flavor forming volatile compounds which are above the range of olfactory threshold perceivable by humans. Methylsalicylate is the principal compound (98%) found in essential oil of the perennial plant wintergreen (Gaultheria procumbens) and has been frequently used as food and medicinal additive claimed to have contributed to a drop in cardiovascular mortality in the United States. On the other side, methylsalicylate has also been under investigation because of potential poisoning effects on humans [PMID 8880210]. The catalyzing enzyme, i.e. salicylate 1-O-methyltransferase has been first characterized from Clarkia breweri which is also a member of a new methyltransferase family referred to as SABATH. Salicylate is known as an hormone that is involved in systemic disease resistant in plants, also referred to as systemic acquired resistance (SAR) [PMID 17810266, 15283665, 17904410] but growing evidence points to methylsalicylate as the transmitted signal [PMID 17916738, 17916698, 19131332, 21311035]. However, in order to initiate SAR methylsalicylate must be converted back to salicylate at the target location because in many cases O-methylester of plant hormones have been shown to be ineffective (see methylsalicylate degradation). In tomato, a cDNA encoding a salicylate O-methyltransferase (SAMT1) has been identified, cloned and expressed in E. coli and subsequently subjected to biochemical assays to determine catalytic properties of the enzyme [PMID 20070566]. It could be demonstrated that the SAMT1 encoded protein was very specific for salicylate forming methylsalicylate, hence acting as a salicylate 1-O-methyltransferase. This finding was confirmed by in vivo experiments with sense and antisense transgenic plants either producing significantly more methylsalicylate than control plants or significantly less of the methylsalicylate product [PMID 20070566]. In addition, silencing SAMT1 resulted in a higher infection rate by spider mites (Tetranychus urticae) in tomato because this plant pest became virtually undetectable for their predators. The switching-off of SAMT1 also made tomato plants more prone towards the root fungus Fusarium oxysporum indicating that SAMT1 and its encoded enzyme is able to interfere with direct and indirect plant defense reactions [PMID 20059742].

Reaction steps:
1. S-adenosyl-L-methionine + salicylate => methylsalicylate + S-adenosyl-L-homocysteine (EC 2.1.1.274; RXN-6723)
   enzyme: salicylate 1-O-methyltransferase, encoded by ONIVA06G15600, ONIVA06G14140, ONIVA06G14240, ONIVA06G14270, ONIVA01G31750, ONIVA02G15620, ONIVA03G31760

Genes (7): ONIVA06G15600, ONIVA06G14140, ONIVA06G14240, ONIVA06G14270, ONIVA01G31750, ONIVA02G15620, ONIVA03G31760
